Hydrogen sulfide biosynthesis in Leptospira bandrabouensis

Class: Sulfur metabolism. Proteins placed by automatic annotation (unreviewed entries).

Sub-pathway: hydrogen sulfide from sulfite (NADPH route)
Step 1 of 1: assimilatory sulfite reductase (NADPH) (EC 1.8.1.2). Genes: cysI (EHR08_10800, A0A6H3NRT0)
  hydrogen sulfide + 3 NADP(+) + 3 H2O = sulfite + 3 NADPH + 4 H(+) [RHEA:13801]
